Organism: Arabidopsis thaliana
Source: MapMan bin assignment (Mercator4 X4, Ensembl Plants 39)

Genes assigned to this bin (1):
- CCD8 (carotenoid cleavage dioxygenase 8)

MapMan bin: Phytohormones > strigolactone > synthesis > CCD8 carotenoid cleavage dioxygenase
Identifier: 11.9.1.3
Parent bin: Phytohormones > strigolactone > synthesis
